# Biosynthesis of unsaturated fatty acids - Acinetobacter oleivorans
KEGG pathway acd01040
Organism: Acinetobacter oleivorans (Prokaryotes > Bacteria > other Gammaproteobacteria > Acinetobacter)
Derived from the reference map by orthology, which does not show that the pathway is active here.
Class: Metabolism > Lipid metabolism

Reactions
  Palmitoyl-CoA => Hexadecanoic acid. Palmitoyl-CoA + H2O <=> CoA + Hexadecanoic acid (R01274, EC 3.1.2.2, 3.1.2.20, 3.1.2.-). Catalysed by acyl-CoA thioesterase I: AOLE_14415; acyl-CoA thioesterase II: AOLE_02040; acyl-CoA thioesterase: AOLE_02590.
  Stearoyl-CoA => Oleoyl-CoA. Stearoyl-CoA + 2 Ferrocytochrome b5 + Oxygen + 2 H+ <=> Oleoyl-CoA + 2 Ferricytochrome b5 + 2 H2O (R02222, EC 1.14.19.1). Catalysed by stearoyl-CoA desaturase (Delta-9 desaturase): AOLE_02830, AOLE_06035.
  Links Stearoyl-CoA and Oleoyl-CoA. Stearoyl-CoA + NADPH + H+ + Oxygen <=> Oleoyl-CoA + NADP+ + 2 H2O (R12048, EC 1.14.19.-). Catalysed by NADPH-dependent stearoyl-CoA 9-desaturase: AOLE_05940, AOLE_04860, AOLE_19200; stearoyl-CoA 9-desaturase NADPH oxidoreductase: AOLE_04855, AOLE_19205.
  Palmitoyl-CoA => Palmitoleoyl-CoA. Palmitoyl-CoA + 2 Ferrocytochrome b5 + Oxygen + 2 H+ <=> Palmitoleoyl-CoA + 2 Ferricytochrome b5 + 2 H2O (R12173, EC 1.14.19.1). Catalysed by stearoyl-CoA desaturase (Delta-9 desaturase): AOLE_02830, AOLE_06035.
